A KEGG organism pathway
Organism: Brevundimonas albigilva (Prokaryotes > Bacteria > Alphaproteobacteria > Brevundimonas)
The steps and any description are KEGG's general ones. This genome's genes are matched to them by orthology.

Reaction sequence 1 (genes listed for only part of it):
Step 1: Nitrate => Nitrite. Nitrite + Acceptor + H2O <=> Nitrate + Reduced acceptor (R00798, EC 1.7.99.-). Catalysed by nitrate reductase / nitrite oxidoreductase, alpha subunit: M8231_14605; nitrate reductase / nitrite oxidoreductase, beta subunit: narH (M8231_14610); nitrate reductase gamma subunit: narI (M8231_14620). Alternatively: Nitrate + Hydroquinone <=> Nitrite + Quinone + H2O (R09497, EC 1.7.5.1). Catalysed by nitrate reductase / nitrite oxidoreductase, alpha subunit: M8231_14605; nitrate reductase / nitrite oxidoreductase, beta subunit: narH; nitrate reductase gamma subunit: narI.
Step 2: Nitrite => Ammonia. Reaction R00787 or R05712. No gene is listed for this step.

Further reactions:
Ammonia => L-Glutamine. ATP + L-Glutamate + Ammonia <=> ADP + Orthophosphate + L-Glutamine (R00253, EC 6.3.1.2). Catalysed by glutamine synthetase: glnA (M8231_07320).
L-Glutamate <=> Ammonia. L-Glutamate + NAD+ + H2O <=> 2-Oxoglutarate + Ammonia + NADH + H+ (R00243, EC 1.4.1.2). Catalysed by glutamate dehydrogenase: M8231_15010.
L-Glutamate <=> Ammonia. L-Glutamate + NADP+ + H2O <=> 2-Oxoglutarate + Ammonia + NADPH + H+ (R00248, EC 1.4.1.13). Catalysed by glutamate synthase (NADPH) large chain: gltB (M8231_12385); glutamate synthase (NADPH) small chain: M8231_12380.
L-Glutamine => L-Glutamate. 2 L-Glutamate + NADP+ <=> L-Glutamine + 2-Oxoglutarate + NADPH + H+ (R00114, EC 1.4.1.13). Catalysed by glutamate synthase (NADPH) large chain: gltB; glutamate synthase (NADPH) small chain: M8231_12380.
CO2 => HCO3-. HCO3- + H+ <=> CO2 + H2O (R10092, EC 4.2.1.1). Catalysed by carbonic anhydrase: M8231_01305.
2-Nitropropane => Nitrite. Ethylnitronate + Oxygen + Reduced FMN <=> Acetaldehyde + Nitrite + FMN + H2O (R00025, EC 1.13.12.16). Catalysed by nitronate monooxygenase: M8231_02830, M8231_08775.

Other genes on the map:
M8231_14600: MFS transporter [K02575]

The pathway described above: Nitrogen metabolism - Brevundimonas albigilva
KEGG pathway balb00910
Class: Metabolism > Energy metabolism
